Pathway: Oxidative phosphorylation - Sporosarcina ureilytica
KEGG pathway surl00190
Organism: Sporosarcina ureilytica (Prokaryotes > Bacteria > Bacilli > Sporosarcina)
The steps and any description are KEGG's general ones. This genome's genes are matched to them by orthology.
Class: Metabolism > Energy metabolism

Reactions
  Succinate + Quinone => Fumarate + Hydroquinone. Quinone + Succinate <=> Hydroquinone + Fumarate (R02164, EC 1.3.5.1). Catalysed by succinate dehydrogenase flavoprotein subunit: BI350_06955; succinate dehydrogenase iron-sulfur subunit: BI350_06960; succinate dehydrogenase cytochrome b subunit: BI350_06950.

Other genes on the map
  BI350_04985: FAD-dependent oxidoreductase [K03885; EC 1.6.5.9]
  BI350_11265: menaquinol-cytochrome C reductase [K03886; EC 7.1.1.8]
  BI350_11260: cytochrome b6 [K03887; EC 7.1.1.8]
  BI350_11255: cytochrome C oxidase Cbb3 [K03888; EC 7.1.1.8]
  BI350_09050: protoheme IX farnesyltransferase [K02257; EC 2.5.1.141]
  BI350_13100: protoheme IX farnesyltransferase [K02257; EC 2.5.1.141]
  BI350_13080: cytochrome B6 [K02277; EC 7.1.1.9]
  BI350_13085: cytochrome (ubi)quinol oxidase subunit III [K02276; EC 7.1.1.9]
  BI350_07110: cytochrome C [K02274; EC 7.1.1.9]
  BI350_13090: cytochrome ubiquinol oxidase subunit I [K02274; EC 7.1.1.9]
  BI350_07115: cytochrome C oxidase subunit II [K02275; EC 7.1.1.9]
  BI350_13095: cytochrome c oxidase subunit II [K02275; EC 7.1.1.9]
  BI350_13105: heme A synthase [K02259; EC 1.17.99.9]
  BI350_00120: cytochrome ubiquinol oxidase subunit I [K00425; EC 7.1.1.7]
  BI350_00115: cytochrome d ubiquinol oxidase subunit II [K00426; EC 7.1.1.7]
  BI350_15580: F0F1 ATP synthase subunit alpha [K02111; EC 7.1.2.2, 7.2.2.1]
  BI350_15570: F0F1 ATP synthase subunit beta [K02112; EC 7.1.2.2, 7.2.2.1]
  BI350_15575: F0F1 ATP synthase subunit gamma [K02115]
  BI350_15585: F0F1 ATP synthase subunit delta [K02113]
  BI350_15565: F0F1 ATP synthase subunit epsilon [K02114]
  BI350_15600: F0F1 ATP synthase subunit A [K02108]
  BI350_15590: ATP synthase F0 subunit B [K02109]
  BI350_15595: F0F1 ATP synthase subunit C [K02110]
  BI350_02740: manganese-dependent inorganic pyrophosphatase [K15986; EC 3.6.1.1]
  BI350_04460: pyrophosphatase PpaX [K06019; EC 3.6.1.1]

Modules complete in this genome
  Cytochrome bc1 complex respiratory unit (M00151)
  Cytochrome c oxidase, prokaryotes (M00155)
  F-type ATPase, prokaryotes and chloroplasts (M00157)
